A KEGG organism pathway
Organism: Bacillus aquiflavi (Prokaryotes > Bacteria > Bacilli > Bacillus)
Derived from the reference map by orthology, which does not show that the pathway is active here.
Only part of this genome's gene assignments is listed here.

## Genes
- pnp (K6959_06125): polyribonucleotide nucleotidyltransferase [K00962; EC 2.7.7.8]
- dnaB (K6959_16605): replicative DNA helicase [K02314; EC 5.6.2.3]
- dnaG (K6959_11165): DNA primase [K02316; EC 2.7.7.101]
- polA (K6959_12685): DNA polymerase I [K02335; EC 2.7.7.7]
- dnaE (K6959_12775): DNA polymerase III subunit alpha [K02337; EC 2.7.7.7]
- dnaN (K6959_16740): DNA polymerase III subunit beta [K02338; EC 2.7.7.7]
- holA (K6959_11345): DNA polymerase III subunit delta [K02340; EC 2.7.7.7]
- holB (K6959_16920): DNA polymerase III subunit delta' [K02341; EC 2.7.7.7]
- dnaX (K6959_16845): DNA polymerase III subunit gamma/tau [K02343; EC 2.7.7.7]
- ssb (K6959_16655): single-strand DNA-binding protein [K03111]
- K6959_09460: type IA DNA topoisomerase [K03169; EC 5.6.2.1]
- ruvB (K6959_11855): Holliday junction branch migration DNA helicase RuvB [K03551; EC 5.6.2.4]
- recX (K6959_02485): regulatory protein [K03565]
- K6959_11635: ATP-dependent RecD-like DNA helicase [K03581; EC 3.1.11.5]
- recO (K6959_11195): DNA repair protein RecO (recombination protein O) [K03584]
- recF (K6959_16750): DNA replication and repair protein RecF [K03629]
- recN (K6959_10670): DNA repair protein RecN (Recombination protein N) [K03631]
- recQ (K6959_18325): DNA helicase RecQ [K03654; EC 5.6.2.4]
- recG (K6959_05780): ATP-dependent DNA helicase RecG [K03655; EC 5.6.2.4]
- recU (K6959_09700): recombination protein U [K03700]
- priA (K6959_05705): primosomal protein N' [K04066; EC 5.6.2.4]
- recR (K6959_16855): recombination protein RecR [K06187]
- recJ (K6959_11800): single-stranded-DNA-specific exonuclease [K07462; EC 3.1.-.-]
- dnaI (K6959_12645): primosomal protein DnaI [K11144]
- addA (K6959_03770): helicase-exonuclease AddAB subunit AddA [K16898; EC 5.6.2.4, 3.1.-.-]
- addB (K6959_03760): helicase-exonuclease AddAB subunit AddB [K16899; EC 5.6.2.4, 3.1.-.-]

The pathway described above: Homologous recombination - Bacillus aquiflavi
KEGG pathway baqu03440
Class: Genetic Information Processing > Replication and repair
